Cell cycle organisation > mitosis and meiosis > meiotic recombination > meiotic double strand break initiation > accessory protein (PRD1/MEI1)
Capsicum annuum, MapMan bin assignment (PLAZA 5.0)

Identifier: 13.3.5.2.2
Parent bin: Cell cycle organisation > mitosis and meiosis > meiotic recombination > meiotic double strand break initiation

Genes assigned to this bin (1):
- CAN.G781.41
